Organism: Paraoerskovia marina. Proteins placed by automatic annotation (unreviewed entries).

Member: beta-ketoacyl-[acyl-carrier-protein] synthase III (EC 2.3.1.180). Genes: fabH (SAMN04489860_1493, A0A1H1S088)
  malonyl-[ACP] + acetyl-CoA + H(+) = 3-oxobutanoyl-[ACP] + CO2 + CoA [RHEA:12080]
Member: beta-ketoacyl-[acyl-carrier-protein] synthase I (EC 2.3.1.41); beta-ketoacyl-[acyl-carrier-protein] synthase II (EC 2.3.1.179). Genes: SAMN04489860_1491 (A0A1H1RZG8)
  a fatty acyl-[ACP] + malonyl-[ACP] + H(+) = a 3-oxoacyl-[ACP] + holo-[ACP] + CO2 [RHEA:22836]
  (9Z)-hexadecenoyl-[ACP] + malonyl-[ACP] + H(+) = 3-oxo-(11Z)-octadecenoyl-[ACP] + holo-[ACP] + CO2 [RHEA:55040]
Other members. Genes: acpP (SAMN04489860_1492, A0A1H1RZL3)

Pathway: fatty acid biosynthesis (lipid metabolism) in Paraoerskovia marina.
